L-tryptophan biosynthesis in Corynebacterium glutamicum

Class: Amino-acid biosynthesis. Proteins placed by automatic annotation (unreviewed entries).

Sub-pathway: L-tryptophan from chorismate
Step 1 of 5: anthranilate synthase (EC 4.1.3.27). Genes: Q9R5Z6
  chorismate + L-glutamine = anthranilate + pyruvate + L-glutamate + H(+) [RHEA:21732]
